Translation factors in Bathymodiolus thermophilus thioautotrophic gill symbiont EPR9N

Genome GCF_003711265.1 (Gammaproteobacteria); 11 of 21 orthologous groups present.

- TufA, Translation elongation factor EF-Tu, a GTPase (COG0050): MS2017_RS02265 (WP_122951122.1, 396 aa)
- Pth, Peptidyl-tRNA hydrolase (COG0193; EC 3.1.1.29): MS2017_RS00665 (WP_180334747.1, 191 aa)
  an N-acyl-L-alpha-aminoacyl-tRNA + H2O = an N-acyl-L-amino acid + a tRNA + H(+)
- PrfA, Protein chain release factor RF1 (COG0216): MS2017_RS03120 (WP_071564767.1, 362 aa)
- Efp, Translation elongation factor P (EF-P)/translation initiation factor 5A (eIF-5A) (COG0231): MS2017_RS09365 (WP_071565125.1, 187 aa)
- Tsf, Translation elongation factor EF-Ts (COG0264): MS2017_RS00740 (WP_122950940.1, 292 aa)
- InfC, Translation initiation factor IF-3 (COG0290): MS2017_RS03855 (WP_084032297.1, 175 aa)
- InfA, Translation initiation factor IF-1 (COG0361): MS2017_RS08600 (WP_071563814.1, 72 aa)
- FusA, Translation elongation factor EF-G, a GTPase (COG0480): MS2017_RS09220 (WP_122951981.1, 700 aa)
- InfB, Translation initiation factor IF-2, a GTPase (COG0532): MS2017_RS10495 (WP_122952152.1, 843 aa)
- PrfB, Protein chain release factor PrfB (COG1186): MS2017_RS00155 (WP_241156941.1, 134 aa), MS2017_RS02195 (WP_122951117.1, 364 aa)
- PrfC, Peptide chain release factor RF-3 (COG4108): MS2017_RS08205 (WP_071565369.1, 523 aa)
Not found in this genome: SUI1 (COG0023), SUI2 (COG1093), GCD2 (COG1184), eRF1 (COG1503), GCD7 (COG1601), TIF6 (COG1976), EFB1 (COG2092), SelB (COG3276), TEF1 (COG5256), GCD11 (COG5257)
